L-histidine degradation into L-glutamate in Halomonas heilongjiangensis

Class: Amino-acid degradation. Proteins placed by automatic annotation (unreviewed entries).

Sub-pathway: N-formimidoyl-L-glutamate from L-histidine
Step 1 of 3: histidine ammonia-lyase (EC 4.3.1.3). Genes: hutH (C1H66_17630, A0A2N7TI41)
  L-histidine = trans-urocanate + NH4(+) [RHEA:21232]
Step 2 of 3: urocanate hydratase (EC 4.2.1.49). Genes: hutU (C1H66_17625, A0A2N7TI35), hutU (C1H66_09155, A0A2N7TP02), hutU (C1H66_06000, A0A2N7TRM1), hutU (C1H66_04015, A0A2N7TSA0)
  4-imidazolone-5-propanoate = trans-urocanate + H2O [RHEA:13101]
Step 3 of 3: imidazolonepropionase (EC 3.5.2.7). Genes: hutI (C1H66_05990, A0A2N7TRJ1)
  4-imidazolone-5-propanoate + H2O = N-formimidoyl-L-glutamate [RHEA:23660]

Sub-pathway: L-glutamate from N-formimidoyl-L-glutamate (hydrolase route)
Step 1 of 1: formimidoylglutamase (EC 3.5.3.8). Genes: hutG (C1H66_05995, A0A2N7TRL7)
  N-formimidoyl-L-glutamate + H2O = formamide + L-glutamate [RHEA:22492]
